EMBL GEMs Mycoplasma fermentans M64: Glycerophospholipid metabolism
Organism: Mycoplasma fermentans M64
71 reactions and 7 genes.
The model file names no subsystems; reactions are grouped by the subsystem or pathway that their identifiers have in BiGG, VMH, KEGG or MetaCyc, so a group may be only a fragment of its pathway.

reaction | equation | compartment | EC | gene rule | PMID
2-acyl-glycerophospho-ethanolamine acyltransferase (n-C14:1) | 2-Acyl-sn-glycero-3-phosphoethanolamine (n-C14:1) + ATP + Tetradecenoate (n-C14:1) => AMP + Phosphatidylethanolamine (ditetradec-7-enoyl, n-C14:1) + Diphosphate | cytosol | - | - | -
Acyl-(acyl carrier protein):phosphate acyltransferase (C12:0) | Dodecanoyl-ACP (n-C12:0ACP) + H+ + Phosphate => Acyl carrier protein + Dodecanoly-phosphate (n-C12:0) | cytosol | - | WP_013526967.1 | -
Acyl-phosphate:glycerol-3-phosphate acyltransferase (C12:0) | Dodecanoly-phosphate (n-C12:0) + Glycerol 3-phosphate => 1-dodecanoyl-sn-glycerol 3-phosphate + H+ + Phosphate | cytosol | - | WP_013526850.1 | -
1-tetradecanoyl-sn-glycerol 3-phosphate O-acyltransferase (n-C12:0) | 1-dodecanoyl-sn-glycerol 3-phosphate + Dodecanoyl-ACP (n-C12:0ACP) => Acyl carrier protein + 1,2-didodecanoyl-sn-glycerol 3-phosphate | cytosol | 2.3.1.51 | WP_013354375.1 | -
CDP-diacylglycerol synthetase (n-C12:0) | CTP + H+ + 1,2-didodecanoyl-sn-glycerol 3-phosphate => CDP-1,2-didodecanoylglycerol + Diphosphate | cytosol | 2.7.7.41 | WP_013354336.1 or WP_013355060.1 | -
Phosphatidylglycerol synthase (n-C12:0) | CDP-1,2-didodecanoylglycerol + Glycerol 3-phosphate => CMP + H+ + Phosphatidylglycerophosphate (didodecanoyl, n-C12:0) | cytosol | 2.7.8.5 | WP_013355027.1 | -
Acyl-(acyl carrier protein):phosphate acyltransferase (C14:0) | H+ + Myristoyl-ACP (n-C14:0ACP) + Phosphate => Acyl carrier protein + Tetradecanoyl-phosphate (n-C14:0) | cytosol | - | WP_013526967.1 | -
Acyl-phosphate:glycerol-3-phosphate acyltransferase (C14:0) | Glycerol 3-phosphate + Tetradecanoyl-phosphate (n-C14:0) => 1-tetradecanoyl-sn-glycerol 3-phosphate + H+ + Phosphate | cytosol | - | WP_013526850.1 | -
1-tetradecanoyl-sn-glycerol 3-phosphate O-acyltransferase (n-C14:0) | 1-tetradecanoyl-sn-glycerol 3-phosphate + Myristoyl-ACP (n-C14:0ACP) => Acyl carrier protein + 1,2-ditetradecanoyl-sn-glycerol 3-phosphate | cytosol | 2.3.1.51 | WP_013354375.1 | -
CDP-diacylglycerol synthetase (n-C14:0) | CTP + H+ + 1,2-ditetradecanoyl-sn-glycerol 3-phosphate => CDP-1,2-ditetradecanoylglycerol + Diphosphate | cytosol | 2.7.7.41 | WP_013354336.1 | -
CDP-Diacylglycerol pyrophostatase (n-C14:0) | CDP-1,2-ditetradecanoylglycerol + H2O => CMP + 2 H+ + 1,2-ditetradecanoyl-sn-glycerol 3-phosphate | cytosol | 3.6.1.26 | - | -
Acyl-(acyl carrier protein):phosphate acyltransferase (C16:0) | H+ + Palmitoyl-ACP (n-C16:0ACP) + Phosphate => Acyl carrier protein + Hexadecanoyl-phosphate (n-C16:0) | cytosol | - | WP_013526967.1 | -
Acyl-phosphate:glycerol-3-phosphate acyltransferase (C16:0) | Glycerol 3-phosphate + Hexadecanoyl-phosphate (n-C16:0) => 1-hexadecanoyl-sn-glycerol 3-phosphate + H+ + Phosphate | cytosol | - | WP_013526850.1 | -
1-hexadecanoyl-sn-glycerol 3-phosphate O-acyltransferase (n-C16:0) | 1-hexadecanoyl-sn-glycerol 3-phosphate + Palmitoyl-ACP (n-C16:0ACP) => Acyl carrier protein + 1,2-dihexadecanoyl-sn-glycerol 3-phosphate | cytosol | 2.3.1.51 | WP_013354375.1 | -
CDP-diacylglycerol synthetase (n-C16:0) | CTP + H+ + 1,2-dihexadecanoyl-sn-glycerol 3-phosphate => CDP-1,2-dihexadecanoylglycerol + Diphosphate | cytosol | 2.7.7.41 | WP_013354336.1 or WP_013355060.1 | -
CDP-Diacylglycerol pyrophostatase (n-C16:0) | CDP-1,2-dihexadecanoylglycerol + H2O => CMP + 2 H+ + 1,2-dihexadecanoyl-sn-glycerol 3-phosphate | cytosol | 3.6.1.26 | - | -
Acyl-(acyl carrier protein):phosphate acyltransferase (C16:1) | H+ + Cis-hexadec-9-enoyl-[acyl-carrier protein] (n-C16:1) + Phosphate => Acyl carrier protein + Hexadecanoyl-phosphate (n-C16:1) | cytosol | - | WP_013526967.1 | -
Acyl-phosphate:glycerol-3-phosphate acyltransferase (C16:1) | Glycerol 3-phosphate + Hexadecanoyl-phosphate (n-C16:1) => 1-hexadec-9-enoyl-sn-glycerol 3-phosphate + H+ + Phosphate | cytosol | - | WP_013526850.1 | -
1-hexadec-7-enoyl-sn-glycerol 3-phosphate O-acyltransferase (n-C16:1) | 1-hexadec-9-enoyl-sn-glycerol 3-phosphate + Cis-hexadec-9-enoyl-[acyl-carrier protein] (n-C16:1) => Acyl carrier protein + 1,2-dihexadec-9-enoyl-sn-glycerol 3-phosphate | cytosol | 2.3.1.51 | WP_013354375.1 | -
CDP-diacylglycerol synthetase (n-C16:1) | CTP + H+ + 1,2-dihexadec-9-enoyl-sn-glycerol 3-phosphate => CDP-1,2-dihexadec-9-enoylglycerol + Diphosphate | cytosol | 2.7.7.41 | WP_013354336.1 or WP_013355060.1 | -
CDP-Diacylglycerol pyrophostatase (n-C16:1) | CDP-1,2-dihexadec-9-enoylglycerol + H2O => CMP + 2 H+ + 1,2-dihexadec-9-enoyl-sn-glycerol 3-phosphate | cytosol | 3.6.1.26 | - | -
Acyl-(acyl carrier protein):phosphate acyltransferase (C18:0) | H+ + Octadecanoyl-ACP (n-C18:0ACP) + Phosphate => Acyl carrier protein + Octadecanoyl-phosphate (n-C18:0) | cytosol | - | WP_013526967.1 | -
Acyl-phosphate:glycerol-3-phosphate acyltransferase (C18:0) | Glycerol 3-phosphate + Octadecanoyl-phosphate (n-C18:0) => 1-octadecanoyl-sn-glycerol 3-phosphate + H+ + Phosphate | cytosol | - | WP_013526850.1 | -
1-octadecanoyl-sn-glycerol 3-phosphate O-acyltransferase (n-C18:0) | 1-octadecanoyl-sn-glycerol 3-phosphate + Octadecanoyl-ACP (n-C18:0ACP) => Acyl carrier protein + 1,2-dioctadecanoyl-sn-glycerol 3-phosphate | cytosol | 2.3.1.51 | WP_013354375.1 | -
CDP-diacylglycerol synthetase (n-C18:0) | CTP + H+ + 1,2-dioctadecanoyl-sn-glycerol 3-phosphate => CDP-1,2-dioctadecanoylglycerol + Diphosphate | cytosol | 2.7.7.41 | WP_013354336.1 or WP_013355060.1 | -
Phosphatidylglycerol synthase (n-C18:0) | CDP-1,2-dioctadecanoylglycerol + Glycerol 3-phosphate => CMP + H+ + Phosphatidylglycerophosphate (dioctadecanoyl, n-C18:0) | cytosol | 2.7.8.5 | WP_013355027.1 | -
Acyl-(acyl carrier protein):phosphate acyltransferase (C18:1) | H+ + Cis-octadec-11-enoyl-[acyl-carrier protein] (n-C18:1) + Phosphate => Acyl carrier protein + Octadecanoyl-phosphate (n-C18:1) | cytosol | - | WP_013526967.1 | -
Acyl-phosphate:glycerol-3-phosphate acyltransferase (C18:1) | Glycerol 3-phosphate + Octadecanoyl-phosphate (n-C18:1) => 1-octadec-11-enoyl-sn-glycerol 3-phosphate + H+ + Phosphate | cytosol | - | WP_013526850.1 | -
1-octadec-7-enoyl-sn-glycerol 3-phosphate O-acyltransferase (n-C18:1) | 1-octadec-11-enoyl-sn-glycerol 3-phosphate + Cis-octadec-11-enoyl-[acyl-carrier protein] (n-C18:1) => Acyl carrier protein + 1,2-dioctadec-11-enoyl-sn-glycerol 3-phosphate | cytosol | 2.3.1.51 | WP_013354375.1 | -
CDP-diacylglycerol synthetase (n-C18:1) | CTP + H+ + 1,2-dioctadec-11-enoyl-sn-glycerol 3-phosphate => CDP-1,2-dioctadec-11-enoylglycerol + Diphosphate | cytosol | 2.7.7.41 | WP_013354336.1 or WP_013355060.1 | -
CDP-Diacylglycerol pyrophostatase (n-C18:1) | CDP-1,2-dioctadec-11-enoylglycerol + H2O => CMP + 2 H+ + 1,2-dioctadec-11-enoyl-sn-glycerol 3-phosphate | cytosol | 3.6.1.26 | - | -
Lysophospholipase L2 (2-acylglycerophosphotidate, n-C12:0) | 2-dodecanoyl-sn-glycerol 3-phosphate + H2O => Dodecanoate (n-C12:0) + Glycerol 3-phosphate + 2 H+ | cytosol | 3.1.1.5 | - | -
2-acyl-glycerophospho-ethanolamine acyltransferase (n-C12:0) | 2-Acyl-sn-glycero-3-phosphoethanolamine (n-C12:0) + ATP + Dodecanoate (n-C12:0) => AMP + Phosphatidylethanolamine (didodecanoyl, n-C12:0) + Diphosphate | cytosol | - | - | -
2-acyl-glycerophospho-glycerol acyltransferase (n-C12:0) | 2-Acyl-sn-glycero-3-phosphoglycerol (n-C12:0) + ATP + Dodecanoate (n-C12:0) => AMP + Phosphatidylglycerol (didodecanoyl, n-C12:0) + Diphosphate | cytosol | - | - | -
Glycerol-3-phosphate acyltransferase (C12:0) | Dodecanoyl-ACP (n-C12:0ACP) + Glycerol 3-phosphate => 1-dodecanoyl-sn-glycerol 3-phosphate + Acyl carrier protein | cytosol | 2.3.1.15 | WP_013526967.1 | -
Glycerol-3-phosphate acyltransferase (C14:0) | Glycerol 3-phosphate + Myristoyl-ACP (n-C14:0ACP) => 1-tetradecanoyl-sn-glycerol 3-phosphate + Acyl carrier protein | cytosol | 2.3.1.15 | WP_013526967.1 | -
Glycerol-3-phosphate acyltransferase (C16:0) | Glycerol 3-phosphate + Palmitoyl-ACP (n-C16:0ACP) => 1-hexadecanoyl-sn-glycerol 3-phosphate + Acyl carrier protein | cytosol | 2.3.1.15 | WP_013526967.1 | -
Glycerol-3-phosphate acyltransferase (C16:1) | Glycerol 3-phosphate + Cis-hexadec-9-enoyl-[acyl-carrier protein] (n-C16:1) => 1-hexadec-9-enoyl-sn-glycerol 3-phosphate + Acyl carrier protein | cytosol | 2.3.1.15 | WP_013526967.1 | -
Glycerol-3-phosphate acyltransferase (C18:0) | Glycerol 3-phosphate + Octadecanoyl-ACP (n-C18:0ACP) => 1-octadecanoyl-sn-glycerol 3-phosphate + Acyl carrier protein | cytosol | 2.3.1.15 | WP_013526967.1 | -
Glycerol-3-phosphate acyltransferase (C18:1) | Glycerol 3-phosphate + Cis-octadec-11-enoyl-[acyl-carrier protein] (n-C18:1) => 1-octadec-11-enoyl-sn-glycerol 3-phosphate + Acyl carrier protein | cytosol | 2.3.1.15 | WP_013526967.1 | -
Glycerol-3-phosphate dehydrogenase (NAD) | Glycerol 3-phosphate + Nicotinamide adenine dinucleotide <=> Dihydroxyacetone phosphate + H+ + Nicotinamide adenine dinucleotide - reduced | cytosol | 1.1.1.94 | WP_015511018.1 | -
Lysophospholipase L2 (2-acylglycerophosphotidate, n-C14:0) | 2-tetradecanoyl-sn-glycerol 3-phosphate + H2O => Glycerol 3-phosphate + 2 H+ + Tetradecanoate (n-C14:0) | cytosol | 3.1.1.5 | - | -
2-acyl-glycerophospho-ethanolamine acyltransferase (n-C14:0) | 2-Acyl-sn-glycero-3-phosphoethanolamine (n-C14:0) + ATP + Tetradecanoate (n-C14:0) => AMP + Phosphatidylethanolamine (ditetradecanoyl, n-C14:0) + Diphosphate | cytosol | - | - | -
Lysophospholipase L2 (2-acylglycerophosphotidate, n-C16:0) | 2-hexadecanoyl-sn-glycerol 3-phosphate + H2O => Glycerol 3-phosphate + 2 H+ + Hexadecanoate (n-C16:0) | cytosol | 3.1.1.5 | - | -
2-acyl-glycerophospho-ethanolamine acyltransferase (n-C16:0) | 2-Acyl-sn-glycero-3-phosphoethanolamine (n-C16:0) + ATP + Hexadecanoate (n-C16:0) => AMP + Phosphatidylethanolamine (dihexadecanoyl, n-C16:0) + Diphosphate | cytosol | 2.3.1.40 | - | -
Lysophospholipase L2 (2-acylglycerophosphotidate, n-C16:1) | 2-hexadec-9-enoyl-sn-glycerol 3-phosphate + H2O => Glycerol 3-phosphate + 2 H+ + Hexadecenoate (n-C16:1) | cytosol | - | - | -
2-acyl-glycerophospho-ethanolamine acyltransferase (n-C16:1) | 2-Acyl-sn-glycero-3-phosphoethanolamine (n-C16:1) + ATP + Hexadecenoate (n-C16:1) => AMP + Phosphatidylethanolamine (dihexadec-9enoyl, n-C16:1) + Diphosphate | cytosol | - | - | -
Lysophospholipase L2 (2-acylglycerophosphotidate, n-C18:0) | 2-octadecanoyl-sn-glycerol 3-phosphate + H2O => Glycerol 3-phosphate + 2 H+ + Octadecanoate (n-C18:0) | cytosol | 3.1.1.5 | - | -
2-acyl-glycerophospho-ethanolamine acyltransferase (n-C18:0) | 2-Acyl-sn-glycero-3-phosphoethanolamine (n-C18:0) + ATP + Octadecanoate (n-C18:0) => AMP + Phosphatidylethanolamine (dioctadecanoyl, n-C18:0) + Diphosphate | cytosol | 2.3.1.40 | - | -
2-acyl-glycerophospho-glycerol acyltransferase (n-C18:0) | 2-Acyl-sn-glycero-3-phosphoglycerol (n-C18:0) + ATP + Octadecanoate (n-C18:0) => AMP + Phosphatidylglycerol (dioctadecanoyl, n-C18:0) + Diphosphate | cytosol | - | - | -
Lysophospholipase L2 (2-acylglycerophosphotidate, n-C18:1) | 2-octadec-11-enoyl-sn-glycerol 3-phosphate + H2O => Glycerol 3-phosphate + 2 H+ + Octadecenoate (n-C18:1) | cytosol | - | - | -
Lysophospholipase L2 (2-acylglycerophosphoglycerol, n-C18:0) | 2-Acyl-sn-glycero-3-phosphoglycerol (n-C18:0) + H2O => Glycerophosphoglycerol + H+ + Octadecanoate (n-C18:0) | cytosol | - | - | -
Glycerophosphodiester phosphodiesterase (Glycerophosphoglycerol) | Glycerophosphoglycerol + H2O => Glycerol + Glycerol 3-phosphate + H+ | cytosol | 3.1.4.46 | - | -
Phosphatidylglycerol phosphate phosphatase (periplasm, n-C14:0) | H2O + Phosphatidylglycerophosphate (didodecanoyl, n-C12:0) => Phosphatidylglycerol (didodecanoyl, n-C12:0) + Phosphate | periplasm | 3.1.3.27 | - | -
Cardiolipin synthase (periplasmic, n-C12:0) | 2 Phosphatidylglycerol (didodecanoyl, n-C12:0) <=> Cardiolipin (tetradodecanoyl, n-C12:0) + Glycerol | periplasm | - | - | -
Cardiolipin hydrolase (periplasm, n-C12:0) | Cardiolipin (tetradodecanoyl, n-C12:0) + H2O => H+ + 1,2-didodecanoyl-sn-glycerol 3-phosphate + Phosphatidylglycerol (didodecanoyl, n-C12:0) | periplasm | - | - | -
Phospholipase A1 (phosphatidate, n-C12:0) (periplasm) | H2O + 1,2-didodecanoyl-sn-glycerol 3-phosphate => 2-dodecanoyl-sn-glycerol 3-phosphate + Dodecanoate (n-C12:0) | periplasm | 3.1.1.32 | - | -
Phospholipase A1 (phosphatidylglycerol, n-C12:0) (periplasm) | H2O + Phosphatidylglycerol (didodecanoyl, n-C12:0) => 2-Acyl-sn-glycero-3-phosphoglycerol (n-C12:0) + Dodecanoate (n-C12:0) + H+ | periplasm | - | - | -
Phosphatidylglycerol phosphate phosphatase (periplasm, n-C18:0) | H2O + Phosphatidylglycerophosphate (dioctadecanoyl, n-C18:0) => Phosphatidylglycerol (dioctadecanoyl, n-C18:0) + Phosphate | periplasm | 3.1.3.27 | - | -
Phospholipase A1 (phosphatidylglycerol, n-C18:0) (periplasm) | H2O + Phosphatidylglycerol (dioctadecanoyl, n-C18:0) => 2-Acyl-sn-glycero-3-phosphoglycerol (n-C18:0) + H+ + Octadecanoate (n-C18:0) | periplasm | - | - | -
Phospholipase A1 (phosphatidate, n-C14:0) (periplasm) | H2O + 1,2-ditetradecanoyl-sn-glycerol 3-phosphate => 2-tetradecanoyl-sn-glycerol 3-phosphate + Tetradecanoate (n-C14:0) | periplasm | 3.1.1.32 | - | -
Phospholipase A1 (phosphatidate, n-C16:0) (periplasm) | H2O + 1,2-dihexadecanoyl-sn-glycerol 3-phosphate => 2-hexadecanoyl-sn-glycerol 3-phosphate + Hexadecanoate (n-C16:0) | periplasm | 3.1.1.32 | - | -
Phospholipase A1 (phosphatidate, n-C16:1) (periplasm) | H2O + 1,2-dihexadec-9-enoyl-sn-glycerol 3-phosphate => 2-hexadec-9-enoyl-sn-glycerol 3-phosphate + Hexadecenoate (n-C16:1) | periplasm | - | - | -
Phospholipase A1 (phosphatidate, n-C18:0) (periplasm) | H2O + 1,2-dioctadecanoyl-sn-glycerol 3-phosphate => 2-octadecanoyl-sn-glycerol 3-phosphate + Octadecanoate (n-C18:0) | periplasm | 3.1.1.32 | - | -
Phospholipase A1 (phosphatidate, n-C18:1) (periplasm) | H2O + 1,2-dioctadec-11-enoyl-sn-glycerol 3-phosphate => 2-octadec-11-enoyl-sn-glycerol 3-phosphate + Octadecenoate (n-C18:1) | periplasm | - | - | -
Phospholipase A1 (phosphatidylethanolamine, n-C12:0) (periplasm) | H2O + Phosphatidylethanolamine (didodecanoyl, n-C12:0) => 2-Acyl-sn-glycero-3-phosphoethanolamine (n-C12:0) + Dodecanoate (n-C12:0) + H+ | periplasm | - | - | -
Phospholipase A1 (phosphatidylethanolamine, n-C14:0) (periplasm) | H2O + Phosphatidylethanolamine (ditetradecanoyl, n-C14:0) => 2-Acyl-sn-glycero-3-phosphoethanolamine (n-C14:0) + H+ + Tetradecanoate (n-C14:0) | periplasm | - | - | -
Phospholipase A1 (phosphatidylethanolamine, n-C14:1) (periplasm) | H2O + Phosphatidylethanolamine (ditetradec-7-enoyl, n-C14:1) => 2-Acyl-sn-glycero-3-phosphoethanolamine (n-C14:1) + H+ + Tetradecenoate (n-C14:1) | periplasm | - | - | -
Phospholipase A1 (phosphatidylethanolamine, n-C16:0) (periplasm) | H2O + Phosphatidylethanolamine (dihexadecanoyl, n-C16:0) => 2-Acyl-sn-glycero-3-phosphoethanolamine (n-C16:0) + H+ + Hexadecanoate (n-C16:0) | periplasm | 3.1.1.32 | - | -
Phospholipase A1 (phosphatidylethanolamine, n-C16:1) (periplasm) | H2O + Phosphatidylethanolamine (dihexadec-9enoyl, n-C16:1) => 2-Acyl-sn-glycero-3-phosphoethanolamine (n-C16:1) + H+ + Hexadecenoate (n-C16:1) | periplasm | - | - | -
Phospholipase A1 (phosphatidylethanolamine, n-C18:0) (periplasm) | H2O + Phosphatidylethanolamine (dioctadecanoyl, n-C18:0) => 2-Acyl-sn-glycero-3-phosphoethanolamine (n-C18:0) + H+ + Octadecanoate (n-C18:0) | periplasm | 3.1.1.32 | - | -